MapMan bin: Protein biosynthesis > ribosome biogenesis > small ribosomal subunit (SSU) > SSU proteome > component *(eS10)
Species: Solanum tuberosum
Database: MapMan bin assignment (Mercator4 v7, UniTato)
Identifier: 17.1.3.1.13
Parent bin: Protein biosynthesis > ribosome biogenesis > small ribosomal subunit (SSU) > SSU proteome

Genes assigned to this bin (2):
- Soltu.DM.12G003870
- Soltu.DM.01G039380
